Protein homeostasis > proteolysis > protease inhibitor activities > Cystatin protease inhibitor
Panicum hallii, MapMan bin assignment (PLAZA 5.0)

Identifier: 19.4.6.5
Parent bin: Protein homeostasis > proteolysis > protease inhibitor activities

Genes assigned to this bin (16):
Pahal.9G415100, Pahal.5G121800, Pahal.5G416800, Pahal.8G061700, Pahal.5G121900, Pahal.9G415000, Pahal.8G061600, Pahal.3G230900, Pahal.9G414900, Pahal.8G061400, Pahal.3G281800, Pahal.8G061900, Pahal.9G414800, Pahal.9G559000, Pahal.5G045200, Pahal.8G061800
